Limosilactobacillus fermentum 47-7
==================================

Carbohydrate-active enzymes of this genome, by CAZy family (locus or protein name [GenBank protein]).
Taxonomy ID: 1613
Lineage: cellular organisms; Bacteria; Bacillati; Bacillota; Bacilli; Lactobacillales; Lactobacillaceae; Limosilactobacillus
Glycoside Hydrolases (GH) in 8 proteins; GlycosylTransferases (GT) in 10 proteins; Carbohydrate-Binding Modules (CBM) in 4 proteins

GH2 (1): BKD34_01205 [AOY85257.1]
GH13 (1): BKD34_03575 [AOY85667.1]
GH32 (1): BKD34_07780 [AOY86385.1]
GH65 (1): BKD34_00130 [AOY85083.1]
GH73 (3): BKD34_06850 [AOY86661.1]; BKD34_06490 [AOY86189.1]; BKD34_07230 [AOY86301.1]
GH73+CBM50+CBM50+CBM50+CBM50+CBM50 (1): BKD34_08950 [AOY86591.1]
GT4 (4): BKD34_00265 [AOY85107.1]; BKD34_06745 [AOY86223.1]; BKD34_00270 [AOY85108.1]; BKD34_06740 [AOY86222.1]
GT28 (1): BKD34_02855 [AOY85540.1]
GT51 (2): BKD34_06415 [AOY86175.1]; BKD34_05710 [AOY86042.1]
GT111 (1): BKD34_06915 [AOY86250.1]
GT119 (2): BKD34_03000 [AOY85568.1]; BKD34_02220 [AOY85441.1]
CBM50 (3): BKD34_02575 [AOY85507.1]; BKD34_01910 [AOY85384.1]; BKD34_06605 [AOY86211.1]